Organism: Sorangium cellulosum So ce56. Proteins placed by automatic annotation (unreviewed entries).

Sub-pathway: alpha-ribazole from 5,6-dimethylbenzimidazole
Step 1 of 2: nicotinate-nucleotide--dimethylbenzimidazole phosphoribosyltransferase (EC 2.4.2.21). Genes: cobT1 (sce4943, A9FKD3), cobT2 (sce6908, A9GXD6)
  5,6-dimethylbenzimidazole + nicotinate beta-D-ribonucleotide = alpha-ribazole 5'-phosphate + nicotinate + H(+) [RHEA:11196]

Pathway: alpha-ribazole biosynthesis (nucleoside biosynthesis) in Sorangium cellulosum So ce56.
